Pathway: D-Amino acid metabolism - Denitrificimonas caeni
KEGG pathway dce00470
Organism: Denitrificimonas caeni (Prokaryotes > Bacteria > other Gammaproteobacteria > Denitrificimonas)
Genes are placed on KEGG's reference pathway by orthology. The organism may not use every step.
Class: Metabolism > Metabolism of other amino acids

Reactions
L-Alanine <=> D-Alanine (R00401, EC 5.1.1.1). Catalysed by alanine racemase: alr (O6P33_03615).
D-Alanine => D-Alanyl-D-alanine. ATP + 2 D-Alanine <=> ADP + Orthophosphate + D-Alanyl-D-alanine (R01150, EC 6.3.2.4). Catalysed by D-alanine-D-alanine ligase: O6P33_12910.
D-Glutamate => UDP-N-acetylmuramoyl-L-alanyl-D-glutamate. ATP + UDP-N-acetylmuramoyl-L-alanine + D-Glutamate <=> ADP + Orthophosphate + UDP-N-acetylmuramoyl-L-alanyl-D-glutamate (R02783, EC 6.3.2.9). Catalysed by UDP-N-acetylmuramoylalanine--D-glutamate ligase: murD (O6P33_12930).
L-Glutamate <=> D-Glutamate (R00260, EC 5.1.1.3). Catalysed by glutamate racemase: murI (O6P33_05405).
D-Phenylalanine => Phenylpyruvate. D-Phenylalanine + H2O + Quinone <=> Phenylpyruvate + Ammonia + Hydroquinone (R01374, EC 1.4.5.1). Catalysed by D-amino-acid dehydrogenase: O6P33_03610.
LL-2,6-Diaminoheptanedioate <=> meso-2,6-Diaminoheptanedioate (R02735, EC 5.1.1.7). Catalysed by diaminopimelate epimerase: O6P33_00125.
meso-2,6-Diaminoheptanedioate => L-Lysine. meso-2,6-Diaminoheptanedioate <=> L-Lysine + CO2 (R00451, EC 4.1.1.20). Catalysed by diaminopimelate decarboxylase: lysA (O6P33_00130).
